Pyrimidine degradation in Candidatus Sulfidibacterium hydrothermale

Genome GCF_020149915.1 (Bacteroidota); 5 of 7 orthologous groups present.

- RidA, Enamine deaminase RidA (COG0251; EC 3.5.99.10): LA303_RS01255 (WP_240526127.1, 126 aa)
  (1) 2-iminobutanoate + H2O = 2-oxobutanoate + NH4(+). (2) 2-iminopropanoate + H2O = pyruvate + NH4(+)
- NfnB, Malonic semialdehyde reductase (COG0778; EC 1.1.1.298): LA303_RS01805 (WP_240526231.1, 183 aa)
  3-hydroxypropanoate + NADP(+) = 3-oxopropanoate + NADPH + H(+)
- YdfG, 3-hydroxy acid dehydrogenase (COG4221; 1.1.1.298;EC 1.1.1.381): LA303_RS02285 (WP_240526319.1, 256 aa)
  3-hydroxypropanoate + NADP(+) = 3-oxopropanoate + NADPH + H(+); L-allo-threonine + NADP(+) = aminoacetone + CO2 + NADPH
- RutF, NADH-flavin reductase (COG1853; EC 1.5.1.42): LA303_RS00150 (WP_240525919.1, 176 aa), LA303_RS03950 (WP_240526634.1, 200 aa), LA303_RS13515 (WP_240526191.1, 243 aa)
  FMNH2 + NAD(+) = FMN + NADH + 2 H(+)
- UraA, Xanthine/uracil permease (COG2233): LA303_RS04700 (WP_240526777.1, 507 aa), LA303_RS12650 (WP_240525742.1, 457 aa)
Not found in this genome: SsuD (COG2141), PncA (COG1335)
